IMP biosynthesis via salvage pathway in Homoserinimonas hongtaonis

Class: Purine metabolism. Proteins placed by automatic annotation (unreviewed entries).

Sub-pathway: IMP from hypoxanthine
Step 1 of 1: hypoxanthine phosphoribosyltransferase (EC 2.4.2.8). Genes: hpt (DF220_06615, A0A2U1T0Y0)
  IMP + diphosphate = hypoxanthine + 5-phospho-alpha-D-ribose 1-diphosphate [RHEA:17973]
  GMP + diphosphate = guanine + 5-phospho-alpha-D-ribose 1-diphosphate [RHEA:25424]
